Benzoate degradation - Thiocystis violascens
KEGG pathway tvi00362
Organism: Thiocystis violascens (Prokaryotes > Bacteria > other Gammaproteobacteria > Thiocystis)
Projected from a reference pathway through KEGG orthologs, so not all of it need apply to this organism.
Class: Metabolism > Xenobiotics biodegradation and metabolism

Reactions:
4-Hydroxy-2-oxopentanoate => Acetaldehyde + Pyruvate. Acetaldehyde + Pyruvate <=> 4-Hydroxy-2-oxopentanoate (R00750, EC 4.1.3.39). Catalysed by 4-hydroxy 2-oxovalerate aldolase: Thivi_0520.
Acetoacetyl-CoA => Acetyl-CoA. 2 Acetyl-CoA <=> CoA + Acetoacetyl-CoA (R00238, EC 2.3.1.9). Catalysed by acetyl-CoA C-acetyltransferase: Thivi_3439.
Glutaconyl-1-CoA => Crotonoyl-CoA. Glutaconyl-1-CoA <=> Crotonoyl-CoA + CO2 (R03028, EC 1.3.8.6, 7.2.4.5). Catalysed by carboxybiotin decarboxylase: Thivi_2497.
